Aminoacyl-tRNA synthetases in Herbinix luporum SD1D

Genome GCF_900070325.1 (Clostridia); 22 of 26 orthologous groups present.

- AlaS, Alanyl-tRNA synthetase (COG0013; EC 6.1.1.7): SD1D_RS05230 (WP_058257951.1, 880 aa)
- AsnS, Aspartyl/asparaginyl-tRNA synthetase (COG0017; EC 6.1.1.22): SD1D_RS11505 (WP_058259040.1, 463 aa)
- ArgS, Arginyl-tRNA synthetase (COG0018; EC 6.1.1.19): SD1D_RS08775 (WP_058258566.1, 590 aa)
- AspS, Aspartyl-tRNA synthetase (COG0173; EC 6.1.1.12): SD1D_RS02500 (WP_058257459.1, 597 aa)
- CysS, Cysteinyl-tRNA synthetase (COG0215; EC 6.1.1.16): SD1D_RS02875 (WP_058257526.1, 467 aa)
- GatA, Asp-tRNAAsn/Glu-tRNAGln amidotransferase A subunit or related amidase (COG0154; EC 6.3.5.7): SD1D_RS02825 (WP_058257518.1, 484 aa)
- GatB, Asp-tRNAAsn/Glu-tRNAGln amidotransferase B subunit (COG0064): SD1D_RS02830 (WP_058257519.1, 476 aa)
- GatC, Asp-tRNAAsn/Glu-tRNAGln amidotransferase C subunit (COG0721): SD1D_RS02820 (WP_058257517.1, 95 aa)
- GRS1, Glycyl-tRNA synthetase (COG0423; EC 6.1.1.14): SD1D_RS02340 (WP_058257434.1, 462 aa)
- HisS, Histidyl-tRNA synthetase (COG0124; EC 6.1.1.21): SD1D_RS02470 (WP_058257454.1, 415 aa)
- IleS, Isoleucyl-tRNA synthetase (COG0060; EC 6.1.1.5): SD1D_RS11580 (WP_058259055.1, 1062 aa)
- LeuS, Leucyl-tRNA synthetase (COG0495; EC 6.1.1.4): SD1D_RS03460 (WP_058257628.1, 802 aa)
- LysU, Lysyl-tRNA synthetase (class II) (COG1190; EC 6.1.1.6): SD1D_RS10250 (WP_058258827.1, 644 aa)
- MetG, Methionyl-tRNA synthetase (COG0143; EC 6.1.1.10): SD1D_RS00170 (WP_058257055.1, 657 aa), SD1D_RS04775 (WP_058257870.1, 668 aa)
- PheS, Phenylalanyl-tRNA synthetase alpha subunit (COG0016; EC 6.1.1.20): SD1D_RS08715 (WP_058258556.1, 346 aa)
- PheT, Phenylalanyl-tRNA synthetase beta subunit (COG0072; EC 6.1.1.20): SD1D_RS08710 (WP_058258555.1, 793 aa)
- ProS, Prolyl-tRNA synthetase (COG0442; EC 6.1.1.15): SD1D_RS11730 (WP_058259085.1, 477 aa)
- SerS, Seryl-tRNA synthetase (COG0172; EC 6.1.1.11): SD1D_RS11180 (WP_058258986.1, 425 aa)
- TrpS, Tryptophanyl-tRNA synthetase (COG0180; EC 6.1.1.2): SD1D_RS03495 (WP_058257635.1, 334 aa)
- TyrS, Tyrosyl-tRNA synthetase (COG0162; EC 6.1.1.1): SD1D_RS04700 (WP_058257856.1, 410 aa)
- ThrS, Threonyl-tRNA synthetase (COG0441; EC 6.1.1.3): SD1D_RS04600 (WP_058257836.1, 654 aa)
- ValS, Valyl-tRNA synthetase (COG0525; EC 6.1.1.9): SD1D_RS09595 (WP_058258707.1, 886 aa)
Not found in this genome: GlyS (COG0751), GlyQ (COG0752), LysS (COG1384), SepRS (COG2024)
